A KEGG organism pathway
Organism: Manis javanica (Malayan pangolin) (Eukaryotes > Animals > Mammals > Pholidota)
Genes are placed on KEGG's reference pathway by orthology. The organism may not use every step.

[Interactions and regulation (reference wiring, genes placed by orthology)]
  DLL4 group (DLL4, DLL3, DLL1, 118966921 [DLL]) activates NOTCH3.
  NOTCH3 activates the complex of MAML1/MAML3/MAML2 + RBPJL/RBPJ and the complex of NFKB1 + RELA.
  The complex of NFKB1 + RELA induces expression of IFNG.
  The complex of MAML1/MAML3/MAML2 + RBPJL/RBPJ induces expression of TBX21/118967018 [TBX21].
  IFNG activates IFNGR1/IFNGR2.
  IFNGR1/IFNGR2 activates STAT1.
  IFNGR1/IFNGR2 binds JAK1/JAK2.
  STAT1 induces expression of TBX21/118967018 [TBX21], IFNG and IL12RB1/IL12RB2.
  IL12A/IL12B activates IL12RB1/IL12RB2.
  IL12RB1/IL12RB2 activates STAT4.
  IL12RB1/IL12RB2 binds JAK2 and TYK2.
  STAT4 induces expression of TBX21/118967018 [TBX21], IFNG and IL12RB1/IL12RB2.
  CD4 binds LCK.
  LCK activates ZAP70.
  ZAP70 activates LAT.
  LAT activates PLCG1.
  PLCG1 activates D-myo-Inositol 1,4,5-trisphosphate and Diacylglycerol.
  Diacylglycerol activates PRKCQ.
  PRKCQ indirectly activates CHUK/IKBKB/IKBKG.
  CHUK/IKBKB/IKBKG phosphorylates NFKBIB/NFKBIA/NFKBIE.
  Calcium cation activates PPP3CA group (PPP3CA, PPP3CC, PPP3CB, PPP3R2, PPP3R1).
  PPP3CA group activates NFATC2/NFATC1/NFATC3 by dephosphorylation.
  NFATC2/NFATC1/NFATC3 induces expression of TBX21/118967018 [TBX21], IFNG, IL12RB1/IL12RB2, GATA3, IL4R, IL4, IL2, IL5 and IL13.
  108384187 [MHC2] group (108384187 [MHC2], 108384189 [MHC2], 108384190 [MHC2], 108396370 [MHC2], 108396399 [MHC2], 108396410 [MHC2], 108401011 [MHC2], 108410362 [MHC2], 108410363 [MHC2]) activates the complex of 108400760 [TRBV] + CD247.
  The complex of 108400760 [TRBV] + CD247 binds ZAP70.
  MAPK3/MAPK1 activates FOS by phosphorylation.
  FOS induces expression of TBX21/118967018 [TBX21], IFNG, IL12RB1/IL12RB2, GATA3, IL4R, IL4, IL2, IL5 and IL13.
  NFKB1/RELA dissociates from NFKBIB/NFKBIA/NFKBIE.
  NFKB1/RELA induces expression of TBX21/118967018 [TBX21], IFNG, IL12RB1/IL12RB2, GATA3, IL4R, IL4, IL2, IL5 and IL13.
  IL2 activates IL2RB/IL2RG.
  IL2RB/IL2RG activates STAT5B/108386054 [STAT5A].
  IL2RB/IL2RG binds JAK1/JAK3.
  STAT5B/108386054 [STAT5A] induces expression of GATA3, IL4R, IL4 and IL2.
  MAPK13 group (MAPK13, MAPK14, MAPK12, MAPK11) activates JUN by phosphorylation.
  JUN induces expression of TBX21/118967018 [TBX21], IFNG, IL12RB1/IL12RB2, GATA3, IL4R, IL4, IL2, IL5 and IL13.
  MAPK8/MAPK10/MAPK9 activates JUN by phosphorylation.
  IL4 activates IL4R.
  IL4R activates STAT6.
  IL4R binds JAK1/JAK3.
  STAT6 induces expression of GATA3, IL4R, IL4 and IL2.
  GATA3 induces expression of GATA3, IL4R, IL4, IL2, IL5, IL13 and MAF.
  GATA3 inhibits TBX21/118967018 [TBX21].
  GATA3 represses expression of IL12RB1/IL12RB2.
  TBX21/118967018 [TBX21] induces expression of IFNG and IL12RB1/IL12RB2.
  TBX21/118967018 [TBX21] represses expression of GATA3 and IL4.
  TBX21/118967018 [TBX21] binds RUNX3.
  JAG1/JAG2 activates NOTCH1/NOTCH2.
  NOTCH1/NOTCH2 activates the complex of MAML1/MAML3/MAML2 + RBPJL/RBPJ.
  The complex of MAML1/MAML3/MAML2 + RBPJL/RBPJ induces expression of GATA3 and IL4.
  MAF induces expression of IL4R and IL4.

[Genes]
  PLCG1 (108407248): 1-phosphatidylinositol 4,5-bisphosphate phosphodiesterase gamma-1 isoform X3 [K01116; EC 3.1.4.11]
  NFKB1 (108391706): nuclear factor NF-kappa-B p105 subunit [K02580]
  NFKBIB (108395444): NF-kappa-B inhibitor beta [K02581]
  NOTCH1 (108387650): neurogenic locus notch homolog protein 1 isoform X3 [K02599]
  PPP3CA (108391436): protein phosphatase 3 catalytic subunit alpha isoform X1 [K04348; EC 3.1.3.16]
  PPP3CC (108393196): serine/threonine-protein phosphatase 2B catalytic subunit gamma isoform isoform X1 [K04348; EC 3.1.3.16]
  PPP3CB (108398753): serine/threonine-protein phosphatase 2B catalytic subunit beta isoform isoform X1 [K04348; EC 3.1.3.16]
  MAPK3 (108398454): mitogen-activated protein kinase 3 [K04371; EC 2.7.11.24]
  MAPK1 (108400663): mitogen-activated protein kinase 1 isoform X1 [K04371; EC 2.7.11.24]
  FOS (108402534): protein c-Fos [K04379]
  MAPK8 (108384893): mitogen-activated protein kinase 8 isoform X1 [K04440; EC 2.7.11.24]
  MAPK10 (108385635): mitogen-activated protein kinase 10 isoform X4 [K04440; EC 2.7.11.24]
  MAPK9 (108396943): mitogen-activated protein kinase 9 isoform X1 [K04440; EC 2.7.11.24]
  MAPK13 (108394635): mitogen-activated protein kinase 13 isoform X1 [K04441; EC 2.7.11.24]
  MAPK14 (108394636): mitogen-activated protein kinase 14 isoform X1 [K04441; EC 2.7.11.24]
  MAPK12 (108395598): mitogen-activated protein kinase 12 isoform X9 [K04441; EC 2.7.11.24]
  MAPK11 (108395610): mitogen-activated protein kinase 11 isoform X1 [K04441; EC 2.7.11.24]
  NFATC1 (108385943): nuclear factor of activated T-cells, cytoplasmic 1 isoform X2 [K04446]
  JAK2 (108395333): tyrosine-protein kinase JAK2 [K04447; EC 2.7.10.2]
  JUN (108386817): transcription factor Jun [K04448]
  CHUK (108409586): inhibitor of nuclear factor kappa-B kinase subunit alpha isoform X1 [K04467; EC 2.7.11.10]
  IFNG (108384008): interferon gamma [K04687]
  NFKBIA (108402523): NF-kappa-B inhibitor alpha [K04734]
  RELA (108397005): transcription factor p65 isoform X1 [K04735]
  IL12RB1 (108383562): interleukin-12 receptor subunit beta-1 [K05063]
  IL12RB2 (108404889): interleukin-12 receptor subunit beta-2 [K05064]
  IL2RB (108392662): interleukin-2 receptor subunit beta isoform X1 [K05069]
  IL2RG (108403309): cytokine receptor common subunit gamma [K05070]
  IL4R (108405149): interleukin-4 receptor subunit alpha isoform X4 [K05071]
  IFNGR1 (108410304): interferon gamma receptor 1 isoform X1 [K05132]
  IFNGR2 (108385993): interferon gamma receptor 2 [K05133]
  IL12A (108409113): interleukin-12 subunit alpha [K05406]
  IL12B (108409190): interleukin-12 subunit beta [K05425]
  IL5 (108404046): interleukin-5 isoform X1 [K05428]
  IL2 (108383567): interleukin-2 [K05429]
  IL4 (108390065): interleukin-4 [K05430]
  IL13 (108390063): interleukin-13 [K05435]
  LCK (108407415): tyrosine-protein kinase Lck isoform X1 [K05856; EC 2.7.10.2]
  NFKBIE (108407145): NF-kappa-B inhibitor epsilon [K05872]
  DLL4 (108392502): delta-like protein 4 isoform X1 [K06051]
  DLL3 (108394698): delta-like protein 3 [K06051]
  DLL1 (108395741): delta-like protein 1 isoform X1 [K06051]
  118966921: delta [K06051]
  JAG1 (108402292): protein jagged-1 [K06052]
  RBPJL (108384934): recombining binding protein suppressor of hairless-like protein [K06053]
  RBPJ (108406893): recombining binding protein suppressor of hairless isoform X1 [K06053]
  MAML1 (108401189): mastermind-like protein 1 [K06061]
  MAML3 (108405866): mastermind-like protein 3 isoform X1 [K06061]
  MAML2 (108408545): mastermind-like protein 2 isoform X1 [K06061]
  PPP3R2 (108386668): LOW QUALITY PROTEIN: calcineurin subunit B type 2 [K06268]
  PPP3R1 (108393727): calcineurin subunit B type 1 [K06268]
  CD3D (108385099): T-cell surface glycoprotein CD3 delta chain [K06450]
  CD3E (108385087): T-cell surface glycoprotein CD3 epsilon chain [K06451]
  CD3G (108385007): T-cell surface glycoprotein CD3 gamma chain [K06452]
  CD247 (108388733): T-cell surface glycoprotein CD3 zeta chain isoform X1 [K06453]
  CD4 (108403555): T-cell surface glycoprotein CD4 isoform X1 [K06454]
  108384187: boLa class II histocompatibility antigen, DQB*0101 beta chain-like [K06752]
  108384189: HLA class II histocompatibility antigen, DQ alpha 2 chain-like [K06752]
  108384190: LOW QUALITY PROTEIN: HLA class II histocompatibility antigen, DO beta chain [K06752]
  108396370: HLA class II histocompatibility antigen, DO alpha chain [K06752]
  108396399: HLA class II histocompatibility antigen, DM alpha chain isoform X1 [K06752]
  108396410: HLA class II histocompatibility antigen, DM beta chain isoform X1 [K06752]
  108401011: HLA class II histocompatibility antigen, DO beta chain-like isoform X1 [K06752]
  108410362: DLA class II histocompatibility antigen, DR-1 beta chain-like [K06752]
  108410363: HLA class II histocompatibility antigen, DR alpha chain [K06752]
  IKBKB (108399795): inhibitor of nuclear factor kappa-B kinase subunit beta isoform X1 [K07209; EC 2.7.11.10]
  IKBKG (108400819): NF-kappa-B essential modulator isoform X1 [K07210]
  ZAP70 (108391417): tyrosine-protein kinase ZAP-70 isoform X1 [K07360; EC 2.7.10.2]
  LAT (108407644): LOW QUALITY PROTEIN: linker for activation of T-cells family member 1 [K07362]
  MAF (108392149): transcription factor Maf [K09035]
  RUNX3 (108384539): runt-related transcription factor 3 [K09279]
  TBX21 (108396495): T-box protein 21 [K10166]
  118967018: T-box transcription factor TBX21-like [K10166]
  108400760: T-cell receptor beta chain V region [K10785]
  JAK1 (108405993): tyrosine-protein kinase JAK1 [K11217; EC 2.7.10.2]
  JAK3 (108388002): tyrosine-protein kinase JAK3 isoform X1 [K11218; EC 2.7.10.2]
  TYK2 (108397113): non-receptor tyrosine-protein kinase TYK2 isoform X1 [K11219; EC 2.7.10.2]
  STAT1 (108400080): signal transducer and activator of transcription 1-alpha/beta [K11220]
  STAT4 (108400081): signal transducer and activator of transcription 4 isoform X1 [K11222]
  108386054: signal transducer and activator of transcription 5A [K11223]
  STAT5B (108388330): signal transducer and activator of transcription 5B isoform X1 [K11224]
  STAT6 (108385818): signal transducer and activator of transcription 6 isoform X1 [K11225]
  NFATC2 (108391749): nuclear factor of activated T-cells, cytoplasmic 2 isoform X1 [K17332]
  NFATC3 (108402601): nuclear factor of activated T-cells, cytoplasmic 3 isoform X1 [K17333]
  GATA3 (108390302): GATA-binding protein 3 [K17895]
  PRKCQ (108392297): protein kinase C theta type isoform X1 [K18052; EC 2.7.11.13]
  NOTCH2 (108390794): neurogenic locus notch homolog protein 2 [K20994]
  NOTCH3 (108408749): neurogenic locus notch homolog protein 3 isoform X2 [K20995]
  JAG2 (108405743): protein jagged-2 isoform X1 [K21635]

The pathway described above: Th1 and Th2 cell differentiation - Manis javanica (Malayan pangolin)
KEGG pathway mjv04658
Class: Organismal Systems > Immune system
